Organism: Brevibacillus fluminis. Proteins placed by automatic annotation (unreviewed entries).

Member: glutathione gamma-glutamate hydrolase (EC 3.4.19.13); gamma-glutamyltransferase (EC 2.3.2.2). Genes: ggt (EDM56_17730, A0A3M8DCH8)
  glutathione + H2O = L-cysteinylglycine + L-glutamate [RHEA:28807]
  an N-terminal (5-L-glutamyl)-[peptide] + an alpha-amino acid = 5-L-glutamyl amino acid + an N-terminal L-alpha-aminoacyl-[peptide] [RHEA:23904]
  an S-substituted glutathione + H2O = an S-substituted L-cysteinylglycine + L-glutamate [RHEA:59468]

Pathway: glutathione metabolism (sulfur metabolism) in Brevibacillus fluminis.
